Organism: Arabidopsis thaliana
Source: MapMan bin assignment (PLAZA 5.0)

Genes assigned to this bin (3):
- RPL10B (Ribosomal protein L16p/L10e family protein)
- SAG24 (senescence associated gene 24)
- SAC52 (Ribosomal protein L16p/L10e family protein)

MapMan bin: Protein biosynthesis > ribosome biogenesis > large ribosomal subunit (LSU) > LSU proteome > component RPL10
Identifier: 17.1.2.1.9
Parent bin: Protein biosynthesis > ribosome biogenesis > large ribosomal subunit (LSU) > LSU proteome
